Organism: Achromobacter insuavis. Proteins placed by automatic annotation (unreviewed entries).

Member: 3-hydroxyisobutyrate dehydrogenase (EC 1.1.1.31). Genes: mmsB (LMG26845_03023, A0A6J5A6M2)
  3-hydroxy-2-methylpropanoate + NAD(+) = 2-methyl-3-oxopropanoate + NADH + H(+) [RHEA:17681]

Pathway: L-valine degradation (amino-acid degradation) in Achromobacter insuavis.
